(S)-allantoin degradation in Dendrothele bispora CBS 962.96

Class: Nitrogen metabolism. Proteins placed by automatic annotation (unreviewed entries).

Sub-pathway: allantoate from (S)-allantoin
Step 1 of 1: allantoinase (EC 3.5.2.5). Genes: K435DRAFT_681218 (A0A4S8LFD0), K435DRAFT_743459 (A0A4S8MU98)
  (S)-allantoin + H2O = allantoate + H(+) [RHEA:17029]
